Cofactor and Prosthetic Group Biosynthesis in Mycobacterium hassiacum DSM 44199
Subsystem of EMBL GEMs Mycobacterium hassiacum DSM 44199, a genome-scale metabolic model of Mycobacterium hassiacum DSM 44199. It holds 123 reactions and 121 genes.
The model file names no subsystems; reactions are grouped by the subsystem or pathway that their identifiers have in BiGG, VMH, KEGG or MetaCyc, so a group may be only a fragment of its pathway.

- Chorismate + L-Glutamine → 4-amino-4-deoxychorismate + L-Glutamate in the cytosol. 4-amino-4-deoxychorismate synthase (EC 2.6.1.85), encoded by WP_005623129.1 and WP_005629707.1.
- 4-amino-4-deoxychorismate → 4-Aminobenzoate + H+ + Pyruvate in the cytosol. 4-aminobenzoate synthase (EC 4.1.3.38), encoded by WP_005630243.1.
- 4-Aminobenzoate + 6-hydroxymethyl-dihydropterin pyrophosphate → Dihydropteroate + Diphosphate in the cytosol. Dihydropteroate synthase (EC 2.5.1.15), encoded by WP_005629353.1 or WP_018354191.1.
- ATP + Dihydropteroate + L-Glutamate → ADP + 7,8-Dihydrofolate + H+ + Phosphate in the cytosol. Dihydrofolate synthase (EC 6.3.2.17), encoded by WP_005628775.1.
- 7,8-Dihydrofolate + H+ + NADPH ⇌ NADP+ + 5,6,7,8-Tetrahydrofolate in the cytosol. Dihydrofolate reductase (EC 1.5.1.3), encoded by WP_005632313.1 or WP_018355213.1.
- Glyceraldehyde 3-phosphate + H+ + Pyruvate → CO2 + 1-deoxy-D-xylulose 5-phosphate in the cytosol. 1-deoxy-D-xylulose 5-phosphate synthase (EC 2.2.1.7), encoded by WP_005626899.1.
- 1-deoxy-D-xylulose 5-phosphate + H+ + NADPH → 2-C-methyl-D-erythritol 4-phosphate + NADP+ in the cytosol. 1-deoxy-D-xylulose reductoisomerase (EC 1.1.1.267), encoded by WP_005626651.1.
- 2-C-methyl-D-erythritol 4-phosphate + CTP + H+ → 4-(cytidine 5'-diphospho)-2-C-methyl-D-erythritol + Diphosphate in the cytosol. 2-C-methyl-D-erythritol 4-phosphate cytidylyltransferase (EC 2.7.7.60), encoded by WP_005629072.1 or WP_005629074.1.
- 4-(cytidine 5'-diphospho)-2-C-methyl-D-erythritol + ATP → 2-phospho-4-(cytidine 5'-diphospho)-2-C-methyl-D-erythritol + ADP + H+ in the cytosol. 4-(cytidine 5'-diphospho)-2-C-methyl-D-erythritol kinase (EC 2.7.1.148), encoded by WP_005629689.1.
- 2-phospho-4-(cytidine 5'-diphospho)-2-C-methyl-D-erythritol → 2-C-methyl-D-erythritol 2,4-cyclodiphosphate + CMP in the cytosol. 2-C-methyl-D-erythritol 2,4-cyclodiphosphate synthase (EC 4.6.1.12), encoded by WP_005630655.1.
- 2-C-methyl-D-erythritol 2,4-cyclodiphosphate + NADH → 1-hydroxy-2-methyl-2-(E)-butenyl 4-diphosphate + H2O + NAD+ in the cytosol. 2C-methyl-D-erythritol 2,4 cyclodiphosphate dehydratase, encoded by WP_005626653.1.
- H+ + 1-hydroxy-2-methyl-2-(E)-butenyl 4-diphosphate + NADH → Dimethylallyl diphosphate + H2O + NAD+ in the cytosol. 1-hydroxy-2-methyl-2-(E)-butenyl 4-diphosphate reductase (dmpp) (EC 1.17.1.2), encoded by WP_005627902.1 or WP_026213570.1.
- Dimethylallyl diphosphate + Isopentenyl diphosphate → Geranyl diphosphate + Diphosphate in the cytosol. Dimethylallyltranstransferase (EC 2.5.1.1), encoded by WP_005626305.1 or WP_018354311.1 or WP_026213468.1.
- Geranyl diphosphate + Isopentenyl diphosphate → Farnesyl diphosphate + Diphosphate in the cytosol. Geranyltranstransferase (EC 2.5.1.10), encoded by WP_005626301.1 or WP_005629529.1 or WP_018354311.1 or WP_026213468.1.
- Farnesyl diphosphate + 5 Isopentenyl diphosphate → All-trans-Octaprenyl diphosphate + 5 Diphosphate in the cytosol. Octaprenyl pyrophosphate synthase (EC 2.5.1.90), encoded by WP_026213468.1.
- 1,4-Dihydroxy-2-naphthoate + All-trans-Octaprenyl diphosphate → 2-Demethylmenaquinone 8 + CO2 + H+ + Diphosphate in the cytosol. 1,4-dihydroxy-2-naphthoate octaprenyltransferase, encoded by WP_005625060.1.
- 2-Demethylmenaquinone 8 + S-Adenosyl-L-methionine → S-Adenosyl-L-homocysteine + H+ + Menaquinone 8 in the cytosol. S-adenosylmethione:2-demethylmenaquinone methyltransferase, encoded by WP_005625713.1 or WP_005626295.1 or WP_005632399.1.
- 1,4-Dihydroxy-2-naphthoate + H+ + All-trans-Octaprenyl diphosphate → 2-Demethylmenaquinol 8 + CO2 + Diphosphate in the cytosol. 1,4-dihydroxy-2-naphthoate octaprenyltransferase (EC 2.5.1.74), encoded by WP_005630940.1.
- 2-Demethylmenaquinol 8 + S-Adenosyl-L-methionine → S-Adenosyl-L-homocysteine + H+ + Menaquinol 8 in the cytosol. S-adenosylmethione:2-demthylmenaquinole methyltransferase (menaquinone 8) (EC 2.1.1.163), encoded by WP_005623283.1 or WP_005625713.1 or WP_005626295.1 or WP_005631136.1.
- Isopentenyl diphosphate ⇌ Dimethylallyl diphosphate in the cytosol. Isopentenyl-diphosphate D-isomerase (EC 5.3.3.2), encoded by WP_018353801.1.
- H+ + 1-hydroxy-2-methyl-2-(E)-butenyl 4-diphosphate + NADH → H2O + Isopentenyl diphosphate + NAD+ in the cytosol. 1-hydroxy-2-methyl-2-(E)-butenyl 4-diphosphate reductase (ipdp) (EC 1.17.1.2), encoded by WP_005627902.1 or WP_026213570.1.
- 1-deoxy-D-xylulose 5-phosphate + NAD+ + O-Phospho-4-hydroxy-L-threonine → CO2 + H+ + 2 H2O + NADH + Pyridoxine 5'-phosphate + Phosphate in the cytosol. Pyridoxine 5'-phosphate synthase, no gene assigned.
- O2 + Pyridoxine 5'-phosphate → Hydrogen peroxide + Pyridoxal 5'-phosphate in the cytosol. Pyridoxine 5'-phosphate oxidase (EC 1.4.3.5), encoded by WP_005625564.1 or WP_005630039.1.
- D-Alanine + Pyridoxal 5'-phosphate → Pyridoxamine 5'-phosphate + Pyruvate in the cytosol. D-alanine transaminase, encoded by WP_005629518.1.
- H2O + Pyridoxamine 5'-phosphate → Phosphate + Pyridoxamine in the cytosol. Hypothetical enyme (EC 3.1.3.74), encoded by WP_005624487.1.
- H2O + O2 + Pyridoxamine 5'-phosphate → Hydrogen peroxide + Ammonium + Pyridoxal 5'-phosphate in the cytosol. Pyridoxamine 5'-phosphate oxidase (EC 1.4.3.5), encoded by WP_005625564.1 or WP_005630039.1.
- L-Alanine + Pyridoxal 5'-phosphate → Pyridoxamine 5'-phosphate + Pyruvate in the cytosol. Alanine transaminase, encoded by WP_005629518.1.
- H2O + Pyridoxal 5'-phosphate → Phosphate + Pyridoxal in the cytosol. Pyridoxal 5-phosphate phosphatase (EC 3.1.3.74), encoded by WP_005624487.1 or WP_018354404.1.
- ATP + Pyridoxal → ADP + H+ + Pyridoxal 5'-phosphate in the cytosol. Pyridoxal kinase (EC 2.7.1.35), no gene assigned.
- H2O + Pyridoxine 5'-phosphate → Phosphate + Pyridoxine in the cytosol. Pyridoxine 5-phosphate phosphatase (EC 3.1.3.74), encoded by WP_005624487.1.
- ATP + L-Cysteine + 1-deoxy-D-xylulose 5-phosphate + L-Tyrosine → 4-Methyl-5-(2-phosphoethyl)-thiazole + L-Alanine + AMP + CO2 + H+ + H2O + Diphosphate + 4-Hydroxy-benzyl alcohol in the cytosol. Thiazole phosphate synthesis, encoded by WP_005624361.1 or WP_005624365.1.
- 2-Methyl-4-amino-5-hydroxymethylpyrimidine diphosphate + 4-Methyl-5-(2-phosphoethyl)-thiazole + H+ → Diphosphate + Thiamin monophosphate in the cytosol. Thiamine-phosphate diphosphorylase (EC 2.5.1.3), encoded by WP_018354280.1.
- ATP + Thiamin monophosphate → ADP + Thiamine diphosphate in the cytosol. Thiamine-phosphate kinase (EC 2.7.4.16), encoded by WP_005626493.1.
- 2-Oxoglutarate + H+ + Thiamine diphosphate → CO2 + Succinate semialdehyde-thiamin diphosphate anion in the cytosol. 2-oxoglutarate decarboxylase (EC 4.1.1.71), encoded by WP_005624914.1.
- Isochorismate + Succinate semialdehyde-thiamin diphosphate anion → 2-Succinyl-6-hydroxy-2,4-cyclohexadiene-1-carboxylate + Pyruvate + Thiamine diphosphate in the cytosol. 2-succinyl-6-hydroxy-2,4-cyclohexadiene 1-carboxylate synthase, encoded by WP_005624914.1.
- 2-Succinyl-6-hydroxy-2,4-cyclohexadiene-1-carboxylate → H2O + O-Succinylbenzoate in the cytosol. O-succinylbenzoate-CoA synthase (EC 4.2.1.113), encoded by WP_005624906.1.
- ATP + CoA + O-Succinylbenzoate → AMP + Diphosphate + O-Succinylbenzoyl-CoA in the cytosol. O-succinylbenzoate-CoA ligase (EC 6.2.1.26), encoded by WP_005623351.1 or WP_018354751.1.
- H+ + O-Succinylbenzoyl-CoA → 1,4-dihydroxy-2-napthoyl-CoA + H2O in the cytosol. 1,4-dihydroxy-2-napthoyl-CoA synthase, encoded by WP_003890291.1.
- 1,4-dihydroxy-2-napthoyl-CoA + H2O → CoA + 1,4-Dihydroxy-2-naphthoate + H+ in the cytosol. 1,4-dihydroxy-2-napthoyl-CoA thioesterase, no gene assigned.
- O-Succinylbenzoyl-CoA → CoA + 1,4-Dihydroxy-2-naphthoate in the cytosol. Naphthoate synthase (EC 4.1.3.36), encoded by WP_003890291.1 or WP_005623772.1 or WP_005625093.1.
- ATP + L-Glutamate + TRNA (Glu) → AMP + L-Glutamyl-tRNA(Glu) + Diphosphate in the cytosol. Glutamyl-tRNA synthetase (EC 6.1.1.24), encoded by WP_005623579.1.
- L-Glutamyl-tRNA(Glu) + H+ + NADPH → L-Glutamate 1-semialdehyde + NADP+ + TRNA (Glu) in the cytosol. Glutamyl-tRNA reductase (EC 1.2.1.70), encoded by WP_005625003.1.
- L-Glutamate 1-semialdehyde ⇌ 5-Amino-4-oxopentanoate in the cytosol. Glutamate-1-semialdehyde aminotransferase (EC 5.4.3.8), encoded by WP_005625029.1.
- 2 5-Amino-4-oxopentanoate → H+ + 2 H2O + Porphobilinogen in the cytosol. Porphobilinogen synthase (EC 4.2.1.24), encoded by WP_026213478.1.
- H2O + 4 Porphobilinogen → Hydroxymethylbilane + 4 Ammonium in the cytosol. Hydroxymethylbilane synthase (EC 4.3.1.8), encoded by WP_005625005.1.
- Hydroxymethylbilane → H2O + Uroporphyrinogen III in the cytosol. Uroporphyrinogen-III synthase (EC 4.2.1.75), encoded by WP_026213479.1 or WP_051007447.1.
- 2 S-Adenosyl-L-methionine + Uroporphyrinogen III → 2 S-Adenosyl-L-homocysteine + Dihydrosirohydrochlorin + H+ in the cytosol. Uroporphyrinogen methyltransferase (EC 2.1.1.107), encoded by WP_005626687.1.
- Dihydrosirohydrochlorin + NAD+ → H+ + NADH + Sirohydrochlorin in the cytosol. Sirohydrochlorin dehydrogenase (NAD) (EC 1.3.1.76), encoded by WP_005626687.1.
- Fe2+ + Sirohydrochlorin → 3 H+ + Siroheme in the cytosol. Sirohydrochlorin ferrochelatase (EC 4.99.1.4), encoded by WP_005626687.1.
- Dihydrosirohydrochlorin + NAD+ → H+ + NADH + Sirohydrochlorin 2 in the cytosol. SHCHD3, encoded by WP_005626687.1.
- 4 H+ + Uroporphyrinogen III → 4 CO2 + Coproporphyrinogen III in the cytosol. Uroporphyrinogen decarboxylase (uroporphyrinogen III) (EC 4.1.1.37), encoded by WP_005626906.1.
- Coproporphyrinogen III + 2 H+ + O2 → 2 CO2 + 2 H2O + Protoporphyrinogen IX in the cytosol. Coproporphyrinogen oxidase (O2 required) (EC 1.3.3.3), encoded by WP_018354102.1.
- 1.5 O2 + Protoporphyrinogen IX → 3 H2O + Protoporphyrin in the cytosol. Protoporphyrinogen oxidase (aerobic) (EC 1.3.3.4), encoded by WP_005629149.1 or WP_026213633.1.
- Fe2+ + Protoporphyrin → 2 H+ + Protoheme in the cytosol. Ferrochelatase (EC 4.99.1.1), encoded by WP_005627393.1.
- L-Glutamate + 2-Oxo-3-hydroxy-4-phosphobutanoate ⇌ 2-Oxoglutarate + O-Phospho-4-hydroxy-L-threonine in the cytosol. O-Phospho-4-hydroxy-L-threonine:2-oxoglutarate aminotransferase (EC 2.6.1.52), encoded by WP_005630058.1.
- H2O + O-Phospho-4-hydroxy-L-threonine → 4-Hydroxy-L-threonine + Phosphate in the cytosol. 4-Hydroxy-L-threonine synthase (EC 4.2.3.1), encoded by WP_005629154.1.
- 4-Hydroxy-L-threonine + ATP → ADP + H+ + O-Phospho-4-hydroxy-L-threonine in the cytosol. 4-Hydroxy-L-threonine kinase (EC 2.7.1), no gene assigned.
- L-Aspartate + H+ → Beta-Alanine + CO2 in the cytosol. Aspartate 1-decarboxylase (EC 4.1.1.15), encoded by WP_018354190.1.
- Beta-Alanine + ATP + (R)-Pantoate → AMP + H+ + (R)-Pantothenate + Diphosphate in the cytosol. Pantothenate synthase (EC 6.3.2.1), encoded by WP_005630705.1.
- ATP + (R)-Pantothenate → D-4'-Phosphopantothenate + ADP + H+ in the cytosol. Pantothenate kinase (EC 2.7.1.33), encoded by WP_005630697.1 or WP_026213567.1.
- D-4'-Phosphopantothenate + CTP + L-Cysteine → N-((R)-4-Phosphopantothenoyl)-L-cysteine + CMP + H+ + Diphosphate in the cytosol. Phosphopantothenate-cysteine ligase (EC 6.3.2.5), encoded by WP_005627254.1.
- N-((R)-4-Phosphopantothenoyl)-L-cysteine + H+ → CO2 + Pantetheine 4'-phosphate in the cytosol. Phosphopantothenoylcysteine decarboxylase (EC 4.1.1.36), encoded by WP_005627254.1.
- ATP + H+ + Pantetheine 4'-phosphate → Dephospho-CoA + Diphosphate in the cytosol. Pantetheine-phosphate adenylyltransferase (EC 2.7.7.3), encoded by WP_005626520.1.
- ATP + Dephospho-CoA → ADP + CoA + H+ in the cytosol. Dephospho-CoA kinase (EC 2.7.1.24), encoded by WP_005627901.1.
- L-Aspartate + Fumarate → H+ + Iminoaspartate + Succinate in the cytosol. L-aspartate oxidase (EC 1.5.99), encoded by WP_005627472.1.
- Dihydroxyacetone phosphate + Iminoaspartate → 2 H2O + Phosphate + Quinolinate in the cytosol. Quinolinate synthase (EC 2.5.1.72), encoded by WP_005627470.1.
- 2 H+ + 5-Phospho-alpha-D-ribose 1-diphosphate + Quinolinate → CO2 + Nicotinate D-ribonucleotide + Diphosphate in the cytosol. Nicotinate-nucleotide diphosphorylase (carboxylating) (EC 2.4.2.19), encoded by WP_005627474.1.
- L-Cysteine + Dethiobiotin → L-Alanine + Biotin + 2 H+ in the cytosol. Biotin synthase (ala-L producing), encoded by WP_018353719.1.
- Dethiobiotin + 2 Sulfur ⇌ Biotin + Hydrogen sulfide in the cytosol. Biotin synthase (EC 2.8.1.6), encoded by WP_018353719.1.
- ATP + Cobinamide + H+ ⇌ Adenosyl cobinamide + Inorganic triphosphate in the cytosol. Cobinamide adenyltransferase (EC 2.5.1.17), encoded by WP_005626685.1.
- ATP + Cob(I)alamin + H+ ⇌ Adenosylcobalamin + Inorganic triphosphate in the cytosol. Cob(I)alamin adenosyltransferase (EC 2.5.1.17), encoded by WP_005626685.1.
- ATP + Cobinamide + H2O → Adenosyl cobinamide + Phosphate + Diphosphate in the cytosol. Cobinamide adenyltransferase, no gene assigned.
- ATP + Cob(I)alamin + H2O → Adenosylcobalamin + Phosphate + Diphosphate in the cytosol. Cob(I)alamin adenosyltransferase (EC 2.5.1.17), no gene assigned.
- GTP + H2O → Cyclic pyranopterin monophosphate + Diphosphate in the cytosol. Cyclic pyranopterin monophosphate synthase (EC 4.1.99.18), encoded by (WP_005630084.1 and WP_085977514.1) or (WP_026213528.1 and WP_085977514.1).
- Cyclic pyranopterin monophosphate + Cu2+ + 2 MoaD Protein with thiocarboxylate → 5 H+ + 2 MoaD Protein with carboxylate + Molybdopterin in the cytosol. Molybdopterin synthase, no gene assigned.
- ATP + H+ + MoaD Protein with carboxylate → MoaD Protein with bound AMP + Diphosphate in the cytosol. Molybdopterin synthase sulfurylase, no gene assigned.
- IscS with bound sulfur + MoaD Protein with bound AMP + NADH → AMP + IscS sulfur acceptor protein + MoaD Protein with thiocarboxylate + NAD+ in the cytosol. MoaD sulfuration (nadh, assumed), no gene assigned.
- L-Cysteine + IscS sulfur acceptor protein → L-Alanine + IscS with bound sulfur in the cytosol. ISC Cysteine desulfuration, encoded by WP_005630876.1 or WP_018354001.1.
- ATP + H+ + Molybdopterin → Adenylated molybdopterin + Diphosphate in the cytosol. Molybdopterin adenylyltransferase (EC 2.7.7.75), encoded by WP_005630100.1.
- Molybdenum cofactor + Adenylated molybdopterin → AMP + Bis-molybdenum cofactor + Cu2+ in the cytosol. Bis-molybdenum cofactor synthase, encoded by WP_005624478.1.
- Bis-molybdenum cofactor + GTP + H+ → Bis-molybdopterin mono-guanine dinucleotide + Diphosphate in the cytosol. Bis-molybdopterin guanine dinucleotide synthase (single GDP), encoded by WP_081586663.1.
- Bis-molybdopterin mono-guanine dinucleotide + GTP + H+ → Bis-molybdopterin guanine dinucleotide + Diphosphate in the cytosol. Bis-molybdopterin guanine dinucleotide synthase, encoded by WP_081586663.1.
- 2 H+ + Molybdate + Adenylated molybdopterin → AMP + Cu2+ + H2O + Molybdenum cofactor in the cytosol. Molybdenum cofactor synthase, encoded by WP_005624478.1.
- D-Ribulose 5-phosphate → 3,4-dihydroxy-2-butanone 4-phosphate + Formate + H+ in the cytosol. 3,4-Dihydroxy-2-butanone-4-phosphate synthase (EC 4.1.99.12), encoded by WP_081586611.1.
- 4-(1-D-Ribitylamino)-5-aminouracil + 3,4-dihydroxy-2-butanone 4-phosphate → 6,7-Dimethyl-8-(1-D-ribityl)lumazine + 2 H2O + Phosphate in the cytosol. Riboflavin synthase (EC 2.5.1.78), encoded by WP_005627277.1 and WP_005627287.1.
- 2 6,7-Dimethyl-8-(1-D-ribityl)lumazine → 4-(1-D-Ribitylamino)-5-aminouracil + Riboflavin in the cytosol. Riboflavin synthase (EC 2.5.1.9), encoded by WP_005627277.1 and WP_005627287.1.
- ATP + Riboflavin → ADP + FMN + H+ in the cytosol. Riboflavin kinase (EC 2.7.1.26), encoded by WP_005626742.1 or WP_005628068.1.
- ATP + FMN + H+ → FAD + Diphosphate in the cytosol. FMN adenylyltransferase (EC 2.7.7.2), encoded by WP_005626742.1.
- FMN + H+ + NADH → Reduced FMN + NAD+ in the cytosol. FMN reductase (EC 1.5.1.42), encoded by WP_005629701.1 or WP_005631424.1.
- FMN + H+ + NADPH → Reduced FMN + NADP+ in the cytosol. FMN reductase (EC 1.5.1.39), encoded by WP_005629701.1.
- D-Erythrose 4-phosphate + H2O + NAD+ ⇌ 4-Phospho-D-erythronate + 2 H+ + NADH in the cytosol. Erythrose 4-phosphate dehydrogenase (EC 1.2.1.72), no gene assigned.
- 4-Phospho-D-erythronate + NAD+ ⇌ H+ + NADH + 2-Oxo-3-hydroxy-4-phosphobutanoate in the cytosol. Erythronate 4-phosphate (4per) dehydrogenase (EC 1.1.1.290), no gene assigned.
- FAD + H+ + NADH → FADH2 + NAD+ in the cytosol. FAD reductase (EC 1.5.1.45), encoded by WP_005630609.1.
- ATP + GDP → AMP + H+ + Guanosine 3',5'-bis(diphosphate) in the cytosol. GDP diphosphokinase (EC 2.7.6.5), no gene assigned.
- H2O + Guanosine 3',5'-bis(diphosphate) → GDP + Diphosphate in the cytosol. Guanosine-3',5'-bis(diphosphate) 3'-diphosphatase (EC 3.1.7.2), encoded by WP_005629651.1.
- Oxidized glutathione + H+ + NADPH ⇌ 2 Reduced glutathione + NADP+ in the cytosol. Glutathione oxidoreductase (EC 1.8.1.7), encoded by WP_005626679.1 or WP_005628060.1.
- GTP + H2O → 2-Amino-4-hydroxy-6-(erythro-1,2,3-trihydroxypropyl)dihydropteridine triphosphate + Formate + H+ in the cytosol. GTP cyclohydrolase I (EC 3.5.4.16), encoded by WP_081586684.1.
- 2-Amino-4-hydroxy-6-(erythro-1,2,3-trihydroxypropyl)dihydropteridine triphosphate + H2O → Dihydroneopterin monophosphate + H+ + Diphosphate in the cytosol. Dihydroneopterin triphosphate pyrophosphatase (EC 3.6.1.67), encoded by WP_005625924.1 or WP_005626275.1 or WP_005629238.1 or WP_018353795.1.
- Dihydroneopterin monophosphate + H2O → Dihydroneopterin + Phosphate in the cytosol. Dihydroneopterin monophosphate dephosphorylase (EC 3.6.1.-), encoded by WP_005623058.1 or WP_005625924.1 or WP_005629238.1 or WP_026213289.1.
- Dihydroneopterin ⇌ 6-hydroxymethyl dihydropterin + Glycolaldehyde in the cytosol. Dihydroneopterin aldolase reversible (EC 4.1.2.25), encoded by WP_005630716.1.
- 6-hydroxymethyl dihydropterin + ATP → 6-hydroxymethyl-dihydropterin pyrophosphate + AMP + H+ in the cytosol. 6-hydroxymethyl-dihydropterin pyrophosphokinase (EC 2.7.6.3), no gene assigned.
- GTP + 3 H2O → 2,5-Diamino-6-(ribosylamino)-4-(3H)-pyrimidinone 5'-phosphate + Formate + 2 H+ + Diphosphate in the cytosol. GTP cyclohydrolase II (25drapp) (EC 3.5.4.25), no gene assigned.
- 2,5-Diamino-6-(ribosylamino)-4-(3H)-pyrimidinone 5'-phosphate + H+ + H2O → 5-Amino-6-(5'-phosphoribosylamino)uracil + Ammonium in the cytosol. Diaminohydroxyphosphoribosylaminopryrimidine deaminase (25drapp) (EC 3.5.4.26), encoded by WP_005627270.1.
- 5-Amino-6-(5'-phosphoribosylamino)uracil + H+ + NADPH → 5-Amino-6-(5'-phosphoribitylamino)uracil + NADP+ in the cytosol. 5-amino-6-(5-phosphoribosylamino)uracil reductase (EC 1.1.1.193), encoded by WP_005626925.1.
- 5-Amino-6-(5'-phosphoribitylamino)uracil + H2O → 4-(1-D-Ribitylamino)-5-aminouracil + Phosphate in the cytosol. Pyrimidine phosphatase (EC 3.1.3.-), no gene assigned.
- ATP + GTP → AMP + Guanosine 3'-diphosphate 5'-triphosphate + H+ in the cytosol. GTP diphosphokinase (EC 2.7.6.5), encoded by WP_005625283.1 or WP_005627128.1.
- Guanosine 3'-diphosphate 5'-triphosphate + H2O → GTP + Diphosphate in the cytosol. Guanosine 3'-diphosphate 5'-triphosphate 3'-diphosphatase (EC 3.1.7.2), encoded by WP_005629651.1.
- 4-Amino-5-hydroxymethyl-2-methylpyrimidine + ATP → 4-Amino-2-methyl-5-phosphomethylpyrimidine + ADP + H+ in the cytosol. Hydroxymethylpyrimidine kinase (ATP) (EC 2.7.1.49), encoded by WP_018354131.1.
- 4-Amino-2-methyl-5-phosphomethylpyrimidine + ATP → 2-Methyl-4-amino-5-hydroxymethylpyrimidine diphosphate + ADP in the cytosol. Phosphomethylpyrimidine kinase (EC 2.7.4.7), encoded by WP_018354131.1.
- Chorismate ⇌ Isochorismate in the cytosol. Isochorismate synthase (EC 5.4.4.2), encoded by WP_005625920.1.
- H2O + Isochorismate → 2,3-Dihydro-2,3-dihydroxybenzoate + Pyruvate in the cytosol. Isochorismatase (EC 3.3.2.1), no gene assigned.
- 2,3-Dihydro-2,3-dihydroxybenzoate + NAD+ ⇌ 2,3-Dihydroxybenzoate + H+ + NADH in the cytosol. 2,3-dihydro-2,3-dihydroxybenzoate dehydrogenase (EC 1.3.1.28), encoded by WP_026213123.1.
- 2,3-Dihydroxybenzoate + ATP + H+ → (2,3-Dihydroxybenzoyl)adenylate + Diphosphate in the cytosol. 2,3-dihydroxybenzoate adenylate synthase (EC 2.7.7.58), encoded by WP_005632535.1.
- 3 (2,3-Dihydroxybenzoyl)adenylate + 3 L-seryl-AMP → 6 AMP + Enterochelin + 9 H+ in the cytosol. Enterochelin synthase, encoded by WP_005625921.1 or WP_018355215.1.
- 3-Methyl-2-oxobutanoate + H2O + 5,10-Methylenetetrahydrofolate → 2-Dehydropantoate + 5,6,7,8-Tetrahydrofolate in the cytosol. 3-methyl-2-oxobutanoate hydroxymethyltransferase (EC 2.1.2.11), encoded by WP_005628311.1.
- 2-Dehydropantoate + H+ + NADPH → NADP+ + (R)-Pantoate in the cytosol. 2-dehydropantoate 2-reductase (EC 1.1.1.169), encoded by WP_018353674.1.
- H2O + NAD+ → AMP + 2 H+ + NMN in the cytosol. NAD diphosphatase (EC 3.6.1.9), encoded by WP_005626428.1 or WP_018355085.1.
- H2O + NMN → H+ + Nicotinamide + Alpha-D-Ribose 5-phosphate in the cytosol. NMN nucleosidase (EC 3.2.2.14), no gene assigned.
- H2O + Nicotinamide → Nicotinate + Ammonium in the cytosol. Nicotinamidase (EC 3.5.1.19), encoded by WP_005628735.1 or WP_005631166.1 or WP_005632552.1.
- ATP + H2O + Nicotinate + 5-Phospho-alpha-D-ribose 1-diphosphate → ADP + Nicotinate D-ribonucleotide + Phosphate + Diphosphate in the cytosol. Nicotinic acid mononucleotide pyrophosphorylase (EC 6.3.4.21), encoded by WP_005623911.1.
- ATP + NAD+ → ADP + H+ + NADP+ in the cytosol. NAD kinase (EC 2.7.1.23), encoded by WP_005627823.1.
- ATP + N Ribosylnicotinamide C11H15N2O5 → ADP + H+ + NMN in the cytosol. Ribosylnicotinamide kinase (EC 2.7.1.22), encoded by WP_005627257.1.
- ATP + H+ + L-Serine ⇌ Diphosphate + L-seryl-AMP in the cytosol. (L-seryl)adenylate synthase, encoded by WP_018355179.1.

Genes: WP_005629154.1, WP_005630243.1, WP_005623129.1, WP_005629707.1, WP_005629518.1, WP_005623283.1, WP_005625713.1, WP_005626295.1, WP_005631136.1, WP_005632399.1, WP_005626925.1, WP_018354190.1, WP_005627472.1, WP_005624478.1, WP_081586663.1, WP_018353719.1, WP_005626685.1, WP_005629689.1, WP_005630084.1, WP_085977514.1, WP_026213528.1, WP_018354102.1, WP_081586611.1, WP_026213123.1, WP_005632535.1, WP_005632313.1, WP_018355213.1, WP_005628775.1, WP_005625060.1, WP_005630940.1, WP_003890291.1, WP_005630716.1, WP_005627270.1, WP_005629353.1, WP_018354191.1, WP_005626305.1, WP_018354311.1, WP_026213468.1, WP_005627902.1, WP_026213570.1, WP_005623058.1, WP_005625924.1, WP_005629238.1, WP_026213289.1, WP_005626275.1, WP_018353795.1, WP_005627901.1, WP_018353674.1, WP_005626651.1, WP_005626899.1, WP_005625921.1, WP_018355215.1, WP_005630609.1, WP_005627393.1, WP_005626742.1, WP_005629701.1, WP_005631424.1, WP_005625029.1, WP_005629651.1, WP_005625003.1, WP_005623579.1, WP_005626301.1, WP_005629529.1, WP_005626679.1, WP_005628060.1, WP_081586684.1, WP_005625283.1, WP_005627128.1, WP_005625005.1, WP_018354131.1, WP_005624487.1, WP_005625920.1, WP_005630876.1, WP_018354001.1, WP_018353801.1, WP_005626653.1, WP_005630655.1, WP_005629072.1, WP_005629074.1, WP_005628311.1, WP_005630100.1, WP_005626428.1, WP_018355085.1, WP_005627823.1, WP_005623911.1, WP_005628735.1, WP_005631166.1, WP_005632552.1, WP_005627474.1, WP_005623772.1, WP_005625093.1, WP_005630058.1, WP_005624914.1, WP_005630705.1, WP_005625564.1, WP_005630039.1, WP_005630697.1, WP_026213567.1, WP_026213478.1, WP_005627254.1, WP_005629149.1, WP_026213633.1, WP_005626520.1, WP_018354404.1, WP_005627470.1, WP_005628068.1, WP_005627277.1, WP_005627287.1, WP_005627257.1, WP_018355179.1, WP_005626687.1, WP_005623351.1, WP_018354751.1, WP_005624906.1, WP_005624361.1, WP_005624365.1, WP_005626493.1, WP_018354280.1, WP_026213479.1, WP_051007447.1, WP_005626906.1